MapMan bin: Carbohydrate metabolism > sucrose metabolism > biosynthesis
Species: Chenopodium quinoa
Database: MapMan bin assignment (PLAZA 5.0)
Identifier: 3.1.2
Parent bin: Carbohydrate metabolism > sucrose metabolism
Child terms with annotated genes: Carbohydrate metabolism > sucrose metabolism > biosynthesis > cytosolic triose-phosphate isomerase (4); Carbohydrate metabolism > sucrose metabolism > biosynthesis > cytosolic fructose-bisphosphate aldolase (4); Carbohydrate metabolism > sucrose metabolism > biosynthesis > cytosolic fructose-1,6-bisphosphatase (2); Carbohydrate metabolism > sucrose metabolism > biosynthesis > cytosolic phosphoglucose isomerase (2); Carbohydrate metabolism > sucrose metabolism > biosynthesis > cytosolic phosphoglucomutase (2); Carbohydrate metabolism > sucrose metabolism > biosynthesis > cytosolic UDP-glucose pyrophosphorylase (3); Carbohydrate metabolism > sucrose metabolism > biosynthesis > sucrose-phosphate synthase (4); Carbohydrate metabolism > sucrose metabolism > biosynthesis > sucrose-phosphate phosphatase (4)

Carbohydrate metabolism > sucrose metabolism > biosynthesis > cytosolic triose-phosphate isomerase (4):
- AUR62012092
- LOC110684055 (triosephosphate isomerase, cytosolic-like)
- LOC110688416 (triosephosphate isomerase, cytosolic-like)
- LOC110715298 (triosephosphate isomerase, cytosolic)

Carbohydrate metabolism > sucrose metabolism > biosynthesis > cytosolic fructose-bisphosphate aldolase (4):
AUR62017160, AUR62035644, LOC110709420, LOC110729370

Carbohydrate metabolism > sucrose metabolism > biosynthesis > cytosolic fructose-1,6-bisphosphatase (2):
AUR62026716, LOC110725867

Carbohydrate metabolism > sucrose metabolism > biosynthesis > cytosolic phosphoglucose isomerase (2):
- LOC110692794 (glucose-6-phosphate isomerase, cytosolic)
- LOC110732694 (glucose-6-phosphate isomerase, cytosolic-like)

Carbohydrate metabolism > sucrose metabolism > biosynthesis > cytosolic phosphoglucomutase (2):
LOC110694404, LOC110699943

Carbohydrate metabolism > sucrose metabolism > biosynthesis > cytosolic UDP-glucose pyrophosphorylase (3):
- AUR62003404
- AUR62004774
- LOC110681806 (UTP--glucose-1-phosphate uridylyltransferase)

Carbohydrate metabolism > sucrose metabolism > biosynthesis > sucrose-phosphate synthase (4):
- AUR62012420
- AUR62031544
- AUR62011194
- LOC110725575 (probable sucrose-phosphate synthase)

Carbohydrate metabolism > sucrose metabolism > biosynthesis > sucrose-phosphate phosphatase (4):
AUR62034149, LOC110688864, AUR62014285, LOC110739865
